# Cagra.2300s0004 targets

Organism: Capsella grandiflora
Source: PlantRegMap
Method: promoter motif matches that lie in conserved elements or pass the FunTFBS conservation filter

Targets with a functional binding site (FunTFBS) (10):
Cagra.0352s0006, Cagra.0352s0008, Cagra.0570s0001, Cagra.0993s0109, Cagra.14982s0006, Cagra.1642s0075, Cagra.1961s0029, Cagra.1968s0058, Cagra.22718s0004, Cagra.4003s0044

Targets with a motif in a conserved element (131):
Cagra.0914s0003, Cagra.9536s0005, Cagra.4395s0098, Cagra.13025s0002, Cagra.0050s0008, Cagra.6333s0004, Cagra.8346s0003, Cagra.0248s0021, Cagra.1757s0023, Cagra.3285s0016, Cagra.1148s0009, Cagra.2117s0030, Cagra.0578s0079, Cagra.1696s0056, Cagra.0925s0052, Cagra.0133s0124, Cagra.0202s0038, Cagra.4456s0003, Cagra.21650s0001, Cagra.2991s0057, Cagra.7352s0011, Cagra.1517s0042, Cagra.7286s0010, Cagra.4290s0018, Cagra.2315s0014,
Cagra.0820s0004, Cagra.0566s0006, Cagra.1085s0048, Cagra.0228s0034, Cagra.2625s0016, Cagra.1060s0001, Cagra.5249s0025, Cagra.0316s0007, Cagra.1043s0029, Cagra.0690s0051, Cagra.6333s0003, Cagra.0566s0011, Cagra.4396s0044, Cagra.0417s0008, Cagra.1850s0039, Cagra.8005s0008, Cagra.1361s0016, Cagra.2418s0032, Cagra.2007s0045, Cagra.4063s0001, Cagra.5017s0014, Cagra.1961s0070, Cagra.1225s0040, Cagra.1696s0057, Cagra.0562s0033,
Cagra.12076s0007, Cagra.5742s0007, Cagra.0450s0008, Cagra.7786s0003, Cagra.0133s0064, Cagra.3125s0002, Cagra.0531s0013, Cagra.16771s0007, Cagra.0248s0118, Cagra.4909s0021, Cagra.1202s0002, Cagra.3782s0003, Cagra.6263s0010, Cagra.1961s0073, Cagra.7286s0011, Cagra.7053s0001, Cagra.2961s0013, Cagra.6594s0009, Cagra.8287s0006, Cagra.0430s0033, Cagra.6857s0003, Cagra.2236s0042, Cagra.1504s0026, Cagra.0007s0063, Cagra.0690s0030,
Cagra.2516s0015, Cagra.0698s0023, Cagra.2098s0029, Cagra.0007s0002, Cagra.0062s0041, Cagra.0993s0083, Cagra.9380s0005, Cagra.4348s0009, Cagra.1226s0025, Cagra.0402s0035, Cagra.1671s0033, Cagra.0248s0119, Cagra.2172s0001, Cagra.0062s0040, Cagra.2098s0017, Cagra.0664s0018, Cagra.1301s0001, Cagra.3285s0015, Cagra.1561s0046, Cagra.5118s0017, Cagra.15036s0028, Cagra.0897s0022, Cagra.0853s0004, Cagra.0917s0075, Cagra.0531s0015,
Cagra.0926s0113, Cagra.3467s0018, Cagra.1226s0076, Cagra.2991s0010, Cagra.7286s0006, Cagra.0228s0017, Cagra.2494s0014, Cagra.2175s0002, Cagra.25489s0002, Cagra.1078s0018, Cagra.21102s0002, Cagra.0820s0005, Cagra.3392s0015, Cagra.25489s0001, Cagra.15036s0029, Cagra.0239s0045, Cagra.3346s0033, Cagra.2438s0030, Cagra.1725s0127, Cagra.1043s0030, Cagra.4243s0007, Cagra.4395s0155, Cagra.5120s0007, Cagra.1361s0027, Cagra.3706s0038,
Cagra.1220s0009, Cagra.0799s0088, Cagra.0566s0004, Cagra.2171s0004, Cagra.8632s0012, Cagra.2471s0013
